Biotin biosynthesis in Ustilago hordei

Class: Cofactor biosynthesis. Proteins placed by automatic annotation (unreviewed entries).

Other members. Genes: UHOR_00487 (I2G4E8)
